Pathway: Cobalamin transport and metabolism - Pseudomonas fortuita
KEGG pathway pfou04980
Organism: Pseudomonas fortuita (Prokaryotes > Bacteria > other Gammaproteobacteria > Pseudomonas)
Genes are placed on KEGG's reference pathway by orthology. The organism may not use every step.
Class: Organismal Systems > Digestive system

Interactions and regulation (reference wiring, genes placed by orthology):
Key: -> activation, -| inhibition, => induced expression, =| repressed expression, --- binding, -+- dissociation, ..> indirect effect, -/- lost interaction, ... state change.
OZ911_23620 [MMAB] -> Cob(II)alamin (binding/association)

Genes:
OZ911_23620: cob(I)yrinic acid a,c-diamide adenosyltransferase [K00798; EC 2.5.1.17]
metH (OZ911_10050): (GenBank) methionine synthase [K00548; EC 2.1.1.13]
